Organism: Zea mays
Source: MapMan bin assignment (MapMan store resource 537)

Genes assigned to this bin (3):
- Zm00001d025135
- LOC103633604 (transducin family protein / WD-40 repeat family protein)
- LOC103646073 (uncharacterized LOC103646073)

MapMan bin: Vesicle trafficking > multi-pathway trafficking regulation > target membrane fusion > regulation > regulatory protein (TMS)
Identifier: 22.5.3.2.3
Parent bin: Vesicle trafficking > multi-pathway trafficking regulation > target membrane fusion > regulation
